L-threonine biosynthesis in Seohaeicola zhoushanensis

Class: Amino-acid biosynthesis. Proteins placed by automatic annotation (unreviewed entries).

Sub-pathway: L-threonine from L-aspartate
Step 1 of 5: aspartate kinase (EC 2.7.2.4). Genes: GCM10017056_20720 (A0A8J3GXJ2)
  L-aspartate + ATP = 4-phospho-L-aspartate + ADP [RHEA:23776]
Step 2 of 5: aspartate-semialdehyde dehydrogenase (EC 1.2.1.11). Genes: asd (GCM10017056_10260, A0A8J3M5S9)
  L-aspartate 4-semialdehyde + phosphate + NADP(+) = 4-phospho-L-aspartate + NADPH + H(+) [RHEA:24284]
Step 5 of 5: threonine synthase (EC 4.2.3.1). Genes: thrC (GCM10017056_26860, A0A8J3GXJ1)
  O-phospho-L-homoserine + H2O = L-threonine + phosphate [RHEA:10840]

Not placed at a step:
Other members. Genes: GCM10017056_36230 (A0A8J3M9S8)
